Organism: Beta vulgaris subsp. vulgaris
Source: MapMan bin assignment (MapMan store resource 534)

Genes assigned to this bin (2):
- bv3_059020_fpqp
- bv4_074600_ujpc

MapMan bin: Protein biosynthesis > organelle machinery > mitochondrial ribosome biogenesis > mitochondrial ribosome docking > ribosome docking factor (MDM38)
Identifier: 17.6.1.1.1
Parent bin: Protein biosynthesis > organelle machinery > mitochondrial ribosome biogenesis > mitochondrial ribosome docking
